Molybdopterin biosynthesis in Auritidibacter NML130574

Genome GCF_003185725.2 (Actinomycetota); 1 of 12 orthologous groups present.

- ThiF, Molybdopterin biosynthesis adenylyltransferase (COG0476; EC 2.7.7.80): DCC27_RS05565 (WP_199445920.1, 394 aa)
  [molybdopterin-synthase sulfur-carrier protein]-C-terminal Gly-Gly + ATP + H(+) = [molybdopterin-synthase sulfur-carrier protein]-C-terminal Gly-Gly-AMP + diphosphate
Not found in this genome: ModA (COG0725), ModB (COG4149), ModC (COG4148), MoaA (COG2896), MoaC (COG0315), MoaE (COG0314), MoaD (COG1977), MobA (COG0746), MobB (COG1763), MoeA (COG0303), MoaB (COG0521)
